Organism: Drosophila melanogaster

Inferred computationally, by protein orthology, from the curated human pathway; names of forms and residue numbers follow that pathway's proteins.

Steps, following the curated links (steps without a link are placed after those that make their inputs), forming a cycle whose starting point here is arbitrary:

(1) Depalmitoylation of eNOS
4 H2O [cytosol] + palmitoylated, myristoylated eNOS dimer [plasma membrane] => myristoylated eNOS dimer [cytosol] + 4 PALM [cytosol] + 4 H+ [cytosol]
Enzyme or catalyst: LYPLA1 dimer [cytosol], palmitoyl-(protein) hydrolase activity (EC 3.1.2.22)
Where:
  palmitoylated, myristoylated eNOS dimer = complex of 2 FMN, 2 FAD(3-), 2 2xPalmC-MyrG-NOS3 (Nos), 2 ferroheme, Zn2+
  2xPalmC-MyrG-NOS3 (Nos): with S-palmitoyl-L-cysteine at 15, S-palmitoyl-L-cysteine at 26, N-myristoylglycine at 2
  ferroheme = ferroheme b(2-)
  myristoylated eNOS dimer = complex of 2 FMN, 2 FAD(3-), 2 BH4, 2 MyrG-NOS3 (Nos), 2 ferroheme, Zn2+
  BH4 = sapropterin
  MyrG-NOS3 (Nos): with N-myristoylglycine at 2
  PALM = hexadecanoate
  LYPLA1 dimer = complex of 2 Apt1(1-230)
PMID: 10551886
Followed by: step 2

(2) depalmitoylated eNOS translocates from plasma membrane
myristoylated eNOS dimer [cytosol] => myristoylated eNOS dimer [Golgi membrane]
PMID: 10559837
Followed by: step 5, step 3

(3) Palmitoylation of eNOS
2 PALM-CoA [cytosol] + MyrG-NOS3 (Nos) [cytosol] => 2xPalmC-MyrG-NOS3 (Nos) [Golgi membrane] + 2 CoA-SH [cytosol]
Enzyme or catalyst: Dmel\CG4676 [Golgi membrane], protein-cysteine S-palmitoyltransferase activity (EC 2.3.1.225)
Where:
  PALM-CoA = palmitoyl-CoA(4-)
  CoA-SH = coenzyme A(4-)
PMID: 8692835, 8626455, 16864653
Followed by: step 4

(4) eNOS translocation from Golgi to Caveolae
2 2xPalmC-MyrG-NOS3 (Nos) [Golgi membrane] => palmitoylated, myristoylated eNOS dimer [plasma membrane]
PMID: 11208594, 16722822
Followed by: step 1

(5) AKT1 binds eNOS complex via HSP90
p-T308,S473-AKT1 (Akt) [cytosol] + eNOS:CaM:HSP90 [plasma membrane] => eNOS:CaM:HSP90:p-AKT1 [plasma membrane]
Enzyme or catalyst: eNOS:CaM:HSP90 [plasma membrane], enzyme-substrate adaptor activity (active unit: HSP90AA1 (Hsp83))
Where:
  p-T308,S473-AKT1 (Akt): with O-phospho-L-threonine at 308, O-phospho-L-serine at 473
  eNOS:CaM:HSP90 = complex of HSP90AA1 (Hsp83), palmitoylated, myristoylated eNOS dimer, CALM1:4Ca2+
  CALM1:4Ca2+ = complex of Homologues of CALM1, 4 Ca2+
  Homologues of CALM1 = any of CALM1 (TpnC41C), CALM1 (TpnC47D), CALM1 (TpnC73F), azot, TpnC4, CALM1 (CG31960), TpnC25D
  eNOS:CaM:HSP90:p-AKT1 = complex of p-T308,S473-AKT1 (Akt), eNOS:CaM:HSP90
PMID: 11988487, 12799359
Followed by: step 6

(6) AKT1 phosphorylates eNOS
ATP [cytosol] + eNOS:CaM:HSP90:p-AKT1 [plasma membrane] => ADP [cytosol] + p-S1177-eNOS:CaM:HSP90:p-AKT1 [plasma membrane] + H+ [cytosol]
Enzyme or catalyst: eNOS:CaM:HSP90:p-AKT1 [plasma membrane], protein serine/threonine kinase activity (active unit: p-T308,S473-AKT1 (Akt)) (EC 2.7.11.-)
Where:
  p-S1177-eNOS:CaM:HSP90:p-AKT1 = complex of p-T308,S473-AKT1 (Akt), HSP90AA1 (Hsp83), p-S1177-eNOS dimer, CALM1:4xCa2+
  p-S1177-eNOS dimer = complex of 2 phospho-2xPalmC-MyrG-p-S1177-NOS3 (Nos), 2 FMN, 2 FAD(3-), 2 BH4, 2 ferroheme, Zn2+
  phospho-2xPalmC-MyrG-p-S1177-NOS3 (Nos): with O-phospho-L-serine at 1177, S-palmitoyl-L-cysteine at 15, S-palmitoyl-L-cysteine at 26, N-myristoylglycine at 2
  CALM1:4xCa2+ = complex of Homologues of CALM1, 4 Ca2+
PMID: 10376603, 10376602, 10469573
Followed by: step 7

(7) The cofactor BH4 is required for electron transfer in the eNOS catalytic cycle
BH4 [cytosol] + p-S1177-eNOS:CaM:HSP90:p-AKT1 [plasma membrane] => p-S1177-eNOS:CaM:HSP90:p-AKT1:BH4 [plasma membrane]
Enzyme or catalyst: p-S1177-eNOS:CaM:HSP90:p-AKT1 [plasma membrane], tetrahydrobiopterin binding (active unit: phospho-2xPalmC-MyrG-p-S1177-NOS3 (Nos))
Where:
  p-S1177-eNOS:CaM:HSP90:p-AKT1:BH4 = complex of BH4, p-S1177-eNOS:CaM:HSP90:p-AKT1
PMID: 19583767, 15476407
Followed by: step 8

(8) NO biosynthesis
3 NADPH + 2 L-Arg + O2 + H+ => 2 NO + 3 NADP+ + 4 H2O + 2 L-Citrulline
Location: cytosol
Enzyme or catalyst: p-S1177-eNOS:CaM:HSP90:p-AKT1:BH4 [plasma membrane], nitric-oxide synthase activity (active unit: phospho-2xPalmC-MyrG-p-S1177-NOS3 (Nos)) (EC 1.14.13.39)
Inhibited by: ADMA
Where:
  L-Arg = L-argininium(1+)
  NO = nitric oxide
  L-Citrulline = L-citrulline zwitterion
  ADMA = N(omega),N(omega)-dimethyl-L-argininium(1+)
PMID: 8782602, 7526779, 9173876, 1378832, 15467163

(9) Salvage - Sepiapterin is reduced to q-BH2
NADPH + sepiapterin + H+ => q-BH2 + NADP+
Location: cytosol
Enzyme or catalyst: p-SPR dimer, sepiapterin reductase (NADP+) activity (EC 1.1.1.153)
Where:
  sepiapterin = L-sepiapterin
  q-BH2 = L-erythro-7,8-dihydrobiopterin
  p-SPR dimer = complex of 2 phospho-Sptr
  phospho-Sptr: with O-phospho-L-serine at 213
PMID: 18511317
Followed by: step 10

(10) BH2 binding can lead to eNOS uncoupling
q-BH2 [cytosol] + p-S1177-eNOS:CaM:HSP90:p-AKT1:BH4 [plasma membrane] => BH4 [cytosol] + p-S1177-eNOS:CaM:HSP90:p-AKT1:BH2 [plasma membrane]
Enzyme or catalyst: p-S1177-eNOS:CaM:HSP90:p-AKT1:BH4 [plasma membrane], tetrahydrobiopterin binding (active unit: phospho-2xPalmC-MyrG-p-S1177-NOS3 (Nos))
Where:
  p-S1177-eNOS:CaM:HSP90:p-AKT1:BH2 = complex of p-T308,S473-AKT1 (Akt), HSP90AA1 (Hsp83), p-S1177-eNOS dimer, q-BH2, CALM1:4xCa2+
PMID: 11879202
Followed by: step 11

(11) NADPH + 2 O2 => H(+) + NADP(+) + 2 superoxide
NADPH + 2 O2 => NADP+ + 2 O2.- + H+
Location: cytosol
Enzyme or catalyst: p-S1177-eNOS:CaM:HSP90:p-AKT1:BH2 [plasma membrane], superoxide-generating NAD(P)H oxidase activity (active unit: phospho-2xPalmC-MyrG-p-S1177-NOS3 (Nos)) (EC 1.6.3)
Where:
  O2.- = superoxide
PMID: 11879202

(12) DDAH1 hydrolyses ADMA to DMA and L-Cit
ADMA + H2O => DMA + L-Citrulline
Location: cytosol
Enzyme or catalyst: DDAH1 (CG1764), dimethylargininase activity (EC 3.5.3.18)
Where:
  DMA = dimethylaminium
PMID: 19663506, 18171027, 37296100, 21898353

Genes (14): Akt, Apt1, CG1764, CG31960, CG4676, Hsp83, Nos, Sptr, TpnC25D, TpnC4, TpnC41C, TpnC47D, TpnC73F, azot

Pathway: eNOS activation
Reactome R-DME-203615; GO: nitric oxide metabolic process (GO:0046209)

Parent pathway: Metabolism of nitric oxide: NOS3 activation and regulation

PMID: 10551886, 11208594, 12482742, 16722822